# Rnf113a2
Organism: Mus musculus (translated from human by orthology)
Evidence: text mining, prediction, high-throughput screens or automatic expansion of pathway diagrams; not curated as such by hand
Identifier: Q9D7A3

Text-mined or predicted regulation:
- Phosphorylation at Ser253 by Csnk2a2 [KEA; PMID 17570479]